A KEGG organism pathway
Organism: Qiania dongpingensis (Prokaryotes > Bacteria > Clostridia > Qiania)
The steps and any description are KEGG's general ones. This genome's genes are matched to them by orthology.

## Reaction sequence 1
(1) Cob(II)yrinate a,c diamide => Adenosyl cobyrinate a,c diamide. 2 ATP + 2 Cob(II)yrinate a,c diamide + [Reduced NADPH---hemoprotein reductase] <=> 2 Triphosphate + 2 Adenosyl cobyrinate a,c diamide + [Oxidized NADPH---hemoprotein reductase] (R12184, EC 2.5.1.17). Catalysed by cob(I)alamin adenosyltransferase: H9Q78_00370, H9Q78_06535.
(2) Adenosyl cobyrinate a,c diamide => Adenosyl cobyrinate hexaamide. Adenosyl cobyrinate a,c diamide + 4 L-Glutamine + 4 ATP + 4 H2O <=> Adenosyl cobyrinate hexaamide + 4 L-Glutamate + 4 Orthophosphate + 4 ADP (R05225, EC 6.3.5.10). Catalysed by adenosylcobyric acid synthase: H9Q78_00365.
(3) Adenosyl cobyrinate hexaamide => Adenosyl cobinamide. ATP + Adenosyl cobyrinate hexaamide + (R)-1-Aminopropan-2-ol <=> ADP + Orthophosphate + Adenosyl cobinamide (R07302, EC 6.3.1.10). Catalysed by adenosylcobinamide-phosphate synthase: cobD (H9Q78_00355).
(4) Adenosyl cobinamide => Adenosyl cobinamide phosphate. Adenosyl cobinamide + ATP <=> Adenosyl cobinamide phosphate + ADP (R05221, EC 2.7.1.156). Catalysed by adenosylcobinamide kinase / adenosylcobinamide-phosphate guanylyltransferase: H9Q78_00335, H9Q78_00345. Alternatively: Adenosyl cobinamide + GTP <=> Adenosyl cobinamide phosphate + GDP (R06558, EC 2.7.1.156). Catalysed by adenosylcobinamide kinase / adenosylcobinamide-phosphate guanylyltransferase: H9Q78_00335, H9Q78_00345.
- Alternative to steps 3-4: Adenosyl cobyrinate hexaamide => Adenosyl cobinamide phosphate. Adenosyl cobyrinate hexaamide + D-1-Aminopropan-2-ol O-phosphate + ATP <=> Adenosyl cobinamide phosphate + ADP + Orthophosphate (R06529, EC 6.3.1.10). Catalysed by adenosylcobinamide-phosphate synthase: cobD.
(5) Adenosyl cobinamide phosphate => Adenosine-GDP-cobinamide. Adenosyl cobinamide phosphate + GTP <=> Adenosine-GDP-cobinamide + Diphosphate (R05222, EC 2.7.7.62). Catalysed by adenosylcobinamide kinase / adenosylcobinamide-phosphate guanylyltransferase: H9Q78_00335, H9Q78_00345.
(6) New starting compound: Dimethylbenzimidazole => N1-(5-Phospho-alpha-D-ribosyl)-5,6-dimethylbenzimidazole. Nicotinate D-ribonucleotide + Dimethylbenzimidazole <=> Nicotinate + N1-(5-Phospho-alpha-D-ribosyl)-5,6-dimethylbenzimidazole + H+ (R04148, EC 2.4.2.21). Catalysed by nicotinate-nucleotide--dimethylbenzimidazole phosphoribosyltransferase: cobT (H9Q78_00330).
(7) N1-(5-Phospho-alpha-D-ribosyl)-5,6-dimethylbenzimidazole => alpha-Ribazole. N1-(5-Phospho-alpha-D-ribosyl)-5,6-dimethylbenzimidazole + H2O <=> alpha-Ribazole + Orthophosphate (R04594, EC 3.1.3.73). Catalysed by alpha-ribazole phosphatase: H9Q78_00350.
(8) Adenosine-GDP-cobinamide + alpha-Ribazole => Cobamide coenzyme. Cobamide coenzyme + GMP <=> Adenosine-GDP-cobinamide + alpha-Ribazole (R05223, EC 2.7.8.26). Catalysed by adenosylcobinamide-GDP ribazoletransferase: H9Q78_00340.

## Reaction sequence 2 (genes listed for only part of it)
(1) Uroporphyrinogen III => Precorrin 2. 2 S-Adenosyl-L-methionine + Uroporphyrinogen III <=> 2 S-Adenosyl-L-homocysteine + Precorrin 2 (R03194, EC 2.1.1.107). Catalysed by uroporphyrinogen III methyltransferase / synthase: cobA (H9Q78_11700).
(2) Precorrin 2 => Sirohydrochlorin. Precorrin 2 + NAD+ <=> Sirohydrochlorin + NADH + H+ (R03947, EC 1.3.1.76). Catalysed by precorrin-2 dehydrogenase: H9Q78_11690.
(3) Sirohydrochlorin => Cobalt-sirohydrochlorin. Sirohydrochlorin + Cobalt ion <=> Cobalt-sirohydrochlorin + 2 H+ (R05807, EC 4.99.1.3). Catalysed by sirohydrochlorin cobaltochelatase: H9Q78_00390.
(4) Cobalt-sirohydrochlorin => Cobalt-factor III. Cobalt-sirohydrochlorin + S-Adenosyl-L-methionine <=> Cobalt-factor III + S-Adenosyl-L-homocysteine (R05808, EC 2.1.1.151). Catalysed by precorrin-2/cobalt-factor-2 C20-methyltransferase: cobI (H9Q78_00300).
(5) Cobalt-factor III => Cobalt-precorrin 4. S-Adenosyl-L-methionine + Cobalt-factor III + Reduced acceptor <=> S-Adenosyl-L-homocysteine + Cobalt-precorrin 4 + Acceptor (R11580, EC 2.1.1.272). Catalysed by precorrin-3B C17-methyltransferase / cobalt-factor III methyltransferase: cobJ (H9Q78_00315).
(6) Cobalt-precorrin 4 => Cobalt-precorrin 5A. Cobalt-precorrin 4 + S-Adenosyl-L-methionine <=> Cobalt-precorrin 5A + S-Adenosyl-L-homocysteine (R05810, EC 2.1.1.271). Catalysed by precorrin-4/cobalt-precorrin-4 C11-methyltransferase: cobM (H9Q78_00305).
(7) Cobalt-precorrin 5A => Cobalt-precorrin 5B. Cobalt-precorrin 5A + H2O <=> Cobalt-precorrin 5B + Acetaldehyde (R07772, EC 3.7.1.12). Catalysed by cobalt-precorrin 5A hydrolase: H9Q78_00310.
(8) Cobalt-precorrin 5B => Cobalt-precorrin 6. Cobalt-precorrin 5B + S-Adenosyl-L-methionine <=> Cobalt-precorrin 6 + S-Adenosyl-L-homocysteine (R07773, EC 2.1.1.195). Catalysed by cobalt-precorrin-5B (C1)-methyltransferase: cbiD (H9Q78_00290).
(9) Cobalt-precorrin 6 => Cobalt-dihydro-precorrin 6. Reaction R05812. No gene is listed for this step.
(10) Cobalt-dihydro-precorrin 6 => Cobalt-precorrin 7. Cobalt-dihydro-precorrin 6 + S-Adenosyl-L-methionine <=> Cobalt-precorrin 7 + S-Adenosyl-L-homocysteine + CO2 (R07774, EC 2.1.1.196). Catalysed by precorrin-6B C5,15-methyltransferase / cobalt-precorrin-6B C5,C15-methyltransferase: cobK (H9Q78_00320).
(11) Cobalt-precorrin 7 => Cobalt-precorrin 8. Cobalt-precorrin 7 + S-Adenosyl-L-methionine <=> Cobalt-precorrin 8 + S-Adenosyl-L-homocysteine (R07775, EC 2.1.1.289). Catalysed by precorrin-6B C5,15-methyltransferase / cobalt-precorrin-6B C5,C15-methyltransferase: cobK.
(12) Cobalt-precorrin 8 <=> Cobyrinate (R05814, EC 5.4.99.60). Catalysed by precorrin-8X/cobalt-precorrin-8 methylmutase: H9Q78_00375.
(13) Cobyrinate => Cob(II)yrinate a,c diamide. Cobyrinate + 2 L-Glutamine + 2 ATP + 2 H2O <=> Cob(II)yrinate a,c diamide + 2 L-Glutamate + 2 ADP + 2 Orthophosphate (R05815, EC 6.3.5.11). Catalysed by cobyrinic acid a,c-diamide synthase: H9Q78_00325.

## Reaction sequence 3 (genes listed for only part of it)
(1) Uroporphyrinogen III => Precorrin 2. Reaction R03194 (cobA), as in step 1 of reaction sequence 2.
(2) Precorrin 2 => Precorrin 3A. S-Adenosyl-L-methionine + Precorrin 2 <=> S-Adenosyl-L-homocysteine + Precorrin 3A + H+ (R03948, EC 2.1.1.130). Catalysed by precorrin-2/cobalt-factor-2 C20-methyltransferase: cobI.
(3) Precorrin 3A => Precorrin 3B. Reaction R05217. No gene is listed for this step.
(4) Precorrin 3B => Precorrin 4. S-Adenosyl-L-methionine + Precorrin 3B <=> S-Adenosyl-L-homocysteine + Precorrin 4 (R05180, EC 2.1.1.131). Catalysed by precorrin-3B C17-methyltransferase / cobalt-factor III methyltransferase: cobJ.
(5) Precorrin 4 => Precorrin 5. S-Adenosyl-L-methionine + Precorrin 4 <=> S-Adenosyl-L-homocysteine + Precorrin 5 (R05181, EC 2.1.1.133). Catalysed by precorrin-4/cobalt-precorrin-4 C11-methyltransferase: cobM.
(6) Precorrin 5 => Precorrin 6X. Reaction R05219. No gene is listed for this step.
(7) Precorrin 6X => Precorrin 6Y. Reaction R05150. No gene is listed for this step.
(8) Precorrin 6Y => Precorrin 8X. 2 S-Adenosyl-L-methionine + Precorrin 6Y <=> 2 S-Adenosyl-L-homocysteine + Precorrin 8X + CO2 (R05149, EC 2.1.1.132). Catalysed by precorrin-6B C5,15-methyltransferase / cobalt-precorrin-6B C5,C15-methyltransferase: cobK.
(9) Precorrin 8X <=> Hydrogenobyrinate (R05177, EC 5.4.99.61). Catalysed by precorrin-8X/cobalt-precorrin-8 methylmutase: H9Q78_00375.
(10) Hydrogenobyrinate => Hydrogenobyrinate a,c diamide. Hydrogenobyrinate + 2 L-Glutamine + 2 ATP + 2 H2O <=> Hydrogenobyrinate a,c diamide + 2 Orthophosphate + 2 L-Glutamate + 2 ADP (R05224, EC 6.3.5.9). Catalysed by cobyrinic acid a,c-diamide synthase: H9Q78_00325.
(11) Hydrogenobyrinate a,c diamide => Cob(II)yrinate a,c diamide. Hydrogenobyrinate a,c diamide + Cobalt ion + ATP + H2O <=> Cob(II)yrinate a,c diamide + Orthophosphate + ADP + H+ (R05227, EC 6.6.1.2). Catalysed by cobaltochelatase CobN: H9Q78_00610.

## Reaction sequence 4 (genes listed for only part of it)
(1) L-Glutamyl-tRNA(Glu) => (S)-4-Amino-5-oxopentanoate. L-Glutamyl-tRNA(Glu) + NADPH + H+ <=> (S)-4-Amino-5-oxopentanoate + tRNA(Glu) + NADP+ (R04109, EC 1.2.1.70). Catalysed by glutamyl-tRNA reductase: hemA (H9Q78_11685).
(2) (S)-4-Amino-5-oxopentanoate => 5-Aminolevulinate. 5-Aminolevulinate <=> (S)-4-Amino-5-oxopentanoate (R02272, EC 5.4.3.8). Catalysed by glutamate-1-semialdehyde 2,1-aminomutase: hemL (H9Q78_11710).
(3) 5-Aminolevulinate => Porphobilinogen. 2 5-Aminolevulinate <=> Porphobilinogen + 2 H2O (R00036, EC 4.2.1.24). Catalysed by porphobilinogen synthase: hemB (H9Q78_11705).
(4) Porphobilinogen => Hydroxymethylbilane. 4 Porphobilinogen + H2O <=> Hydroxymethylbilane + 4 Ammonia (R00084, EC 2.5.1.61). Catalysed by hydroxymethylbilane synthase: hemC (H9Q78_11695).
(5) Hydroxymethylbilane => Uroporphyrinogen III. Hydroxymethylbilane <=> Uroporphyrinogen III + H2O (R03165, EC 4.2.1.75). Catalysed by uroporphyrinogen III methyltransferase / synthase: cobA.
(6) Uroporphyrinogen III => Precorrin 2. Reaction R03194 (cobA), as in step 1 of reaction sequence 2.
(7) Precorrin 2 => Sirohydrochlorin. Reaction R03947 (H9Q78_11690), as in step 2 of reaction sequence 2.
(8) Sirohydrochlorin => Siroheme. Reaction R02864. No gene is listed for this step.

## Further reactions
- L-Glutamate => L-Glutamyl-tRNA(Glu). tRNA(Glu) + L-Glutamate + ATP <=> L-Glutamyl-tRNA(Glu) + Diphosphate + AMP (R05578, EC 6.1.1.17). Catalysed by glutamyl-tRNA synthetase: H9Q78_00135.
- Cob(I)yrinate a,c diamide => Adenosyl cobyrinate a,c diamide. Cob(I)yrinate a,c diamide + ATP <=> Adenosyl cobyrinate a,c diamide + Triphosphate (R05220, EC 2.5.1.17). Catalysed by cob(I)alamin adenosyltransferase: H9Q78_00370, H9Q78_06535.
- Protoporphyrin => Magnesium protoporphyrin. ATP + Protoporphyrin + Magnesium cation + H2O <=> ADP + Orthophosphate + Magnesium protoporphyrin + 2 H+ (R03877, EC 6.6.1.1). Catalysed by magnesium chelatase subunit D: H9Q78_00595; magnesium chelatase subunit I: H9Q78_00600.
- Cob(I)alamin => Cobamide coenzyme. ATP + Cob(I)alamin <=> Triphosphate + Cobamide coenzyme (R01492, EC 2.5.1.17). Catalysed by cob(I)alamin adenosyltransferase: H9Q78_00370, H9Q78_06535.
- Cobinamide => Adenosyl cobinamide. ATP + Cobinamide <=> Triphosphate + Adenosyl cobinamide (R07268, EC 2.5.1.17). Catalysed by cob(I)alamin adenosyltransferase: H9Q78_00370, H9Q78_06535.

The pathway described above: Porphyrin metabolism - Qiania dongpingensis
KEGG pathway qdo00860
Class: Metabolism > Metabolism of cofactors and vitamins

Porphyrins are a group of chemical compounds with the backbone ring structure consisting of four linked pyrrole units. Metal complexes of porphyrins, as well as those of corrinoids with the one-carbon shorter ring structure, play important biological roles. They include iron-containing heme, magnesium-containing chlorophyll, nickel-containing coenzyme F430 and cobalt-containing cobamide (such as vitamin B12 coenzyme) as shown in this map.

## Modules complete in this genome
- Cobalamin biosynthesis, cobyrinate a,c-diamide => cobalamin (M00122)
